Carbohydrate-active enzymes of one genome, by CAZy family (locus or protein name [GenBank protein]).
Glycoside Hydrolases (GH) in 14 proteins; GlycosylTransferases (GT) in 21 proteins; Carbohydrate Esterases (CE) in 2 proteins; Carbohydrate-Binding Modules (CBM) in 4 proteins

GH1 (2): K9E70_03120 (LacG) [UAS87587.1]; K9E70_00300 [UAS87113.1]
GH4 (1): K9E70_11770 [UAS86989.1]
GH13 (2): K9E70_00485 [UAS88044.1]; K9E70_11450 (TreC) [UAS86947.1]
GH20 (1): K9E70_00705 [UAS87183.1]
GH32 (1): K9E70_03930 [UAS87704.1]
GH35 (1): K9E70_00600 [UAS87164.1]
GH73 (3): K9E70_01390 [UAS87299.1]; K9E70_08635 [UAS86518.1]; K9E70_05010 [UAS87851.1]
GH101 (1): K9E70_00575 [UAS87159.1]
GHnc (1): K9E70_01610 [UAS87335.1]
GT2 (4): K9E70_09865 [UAS86713.1]; K9E70_01445 [UAS87307.1]; K9E70_08600 [UAS86513.1]; K9E70_00725 (PgaC) [UAS87187.1]
GT4 (6): K9E70_00925 (GtfA) [UAS87222.1]; K9E70_06575 (BshA) [UAS86185.1]; K9E70_09715 (GtfA) [UAS86686.1]; K9E70_02175 [UAS87425.1]; K9E70_08585 [UAS86510.1]; K9E70_08570 [UAS86507.1]
GT8 (2): K9E70_00930 (GtfB) [UAS87223.1]; K9E70_09710 (GtfB) [UAS86685.1]
GT26 (1): K9E70_10225 [UAS86772.1]
GT28 (2): K9E70_08800 [UAS86543.1]; K9E70_06735 [UAS86214.1]
GT51 (3): K9E70_04355 (SgtB) [UAS87771.1]; K9E70_05210 [UAS87884.1]; K9E70_06615 [UAS86192.1]
GT119 (2): K9E70_03700 [UAS87674.1]; K9E70_08195 [UAS86444.1]
GTnc (1): K9E70_09910 [UAS88114.1]
CE4 (1): K9E70_00715 (IcaB) [UAS87185.1]
CE9 (1): K9E70_00625 (NagA) [UAS87169.1]
CBM40+GH33 (1): K9E70_07855 [UAS86391.1]
CBM50 (1): K9E70_06475 (EbpS) [UAS86169.1]
CBM50+CBM50 (1): K9E70_10075 [UAS86748.1]
CBM50+CBM50+CBM50 (1): K9E70_11655 [UAS86974.1]

The entry described above is Staphylococcus pseudintermedius HSP155.